One subsystem of EMBL GEMs Methylocapsa acidiphila B2, a genome-scale metabolic model of Methylocapsa acidiphila B2: 28 reactions and 9 genes.
The model file names no subsystems; reactions are grouped by the subsystem or pathway that their identifiers have in BiGG, VMH, KEGG or MetaCyc, so a group may be only a fragment of its pathway.

- Acetoacetate [extracellular space] + H+ [extracellular space] <-> Acetoacetate [cytosol] + H+ [cytosol]. Acetoacetate transport via proton symport, encoded by WP_084143714.1.
- Acetaldehyde [extracellular space] <-> Acetaldehyde [cytosol]. Acetaldehyde reversible transport, spontaneous (no gene).
- D Arabinose [extracellular space] <-> D Arabinose [cytosol]. D arabinose reversible transport, no gene assigned.
- L-Arginine [extracellular space] + H+ [extracellular space] -> L-Arginine [cytosol] + H+ [cytosol]. L arganine reversible transport via proton symport, encoded by WP_036255282.1.
- L-Aspartate [extracellular space] + 2 H+ [extracellular space] -> L-Aspartate [cytosol] + 2 H+ [cytosol]. Aspartate transport via proton symport (2 H), encoded by WP_051335303.1.
- Butyrate (n-C4:0) [extracellular space] + H+ [extracellular space] <-> Butyrate (n-C4:0) [cytosol] + H+ [cytosol]. Butyrate transport via proton symport, reversible, encoded by WP_084143714.1.
- Benzoate [extracellular space] <-> Benzoate [cytosol]. Benzoate transport (diffusion), spontaneous (no gene).
- CO2 [extracellular space] <-> CO2 [cytosol]. CO2 transporter via diffusion, spontaneous (no gene).
- Deoxyadenosine [extracellular space] + H+ [extracellular space] -> Deoxyadenosine [cytosol] + H+ [cytosol]. Deoxyadenosine transport in via proton symport, encoded by WP_026607631.1.
- Deoxycytidine [extracellular space] + H+ [extracellular space] -> Deoxycytidine [cytosol] + H+ [cytosol]. Deoxycytidine transport in via proton symport, encoded by WP_026607631.1.
- Deoxyuridine [extracellular space] + H+ [extracellular space] -> Deoxyuridine [cytosol] + H+ [cytosol]. Deoxyuridine transport in via proton symport, encoded by WP_026607631.1.
- Ethanolamine [extracellular space] <-> Ethanolamine [cytosol]. Ethanolamine transport via diffusion  extracellular, no gene assigned.
- Fumarate [extracellular space] + 2 H+ [extracellular space] -> Fumarate [cytosol] + 2 H+ [cytosol]. Fumarate transport via proton symport (2 H), encoded by WP_051335303.1.
- Guanine [extracellular space] + H+ [extracellular space] -> Guanine [cytosol] + H+ [cytosol]. Guanine reversible transport via proton symport, no gene assigned.
- H2O [extracellular space] <-> H2O [cytosol]. H2O transport via diffusion, encoded by WP_026606282.1 (can also be spontaneous).
- Hydrogen sulfide [extracellular space] <-> Hydrogen sulfide [cytosol]. H2St, spontaneous (no gene).
- Hypoxanthine [extracellular space] <-> Hypoxanthine [cytosol]. Hypoxanthine transport, no gene assigned.
- H+ [extracellular space] + Lactose [extracellular space] <-> H+ [cytosol] + Lactose [cytosol]. Lactose transport via proton symport, no gene assigned.
- 2 H+ [extracellular space] + L-Malate [extracellular space] -> 2 H+ [cytosol] + L-Malate [cytosol]. Malate transport via proton symport (2 H), encoded by WP_051335303.1.
- Methanol [extracellular space] <-> Methanol [cytosol]. Methanol diffusion, no gene assigned.
- Sodium [cytosol] + H+ [extracellular space] -> H+ [cytosol] + Sodium [extracellular space]. Sodium proton antiporter  HNA is 11, encoded by WP_051335610.1.
- Ammonium [extracellular space] <-> Ammonium [cytosol]. Ammonia reversible transport, spontaneous (no gene).
- O2 [extracellular space] <-> O2 [cytosol]. O2 transport  diffusion, spontaneous (no gene).
- H+ [extracellular space] + Phosphate [extracellular space] <-> H+ [cytosol] + Phosphate [cytosol]. Phosphate reversible transport via symport, encoded by WP_026607904.1.
- H+ [extracellular space] + L-Proline [extracellular space] <-> H+ [cytosol] + L-Proline [cytosol]. L proline reversible transport via proton symport, encoded by WP_051335549.1 or WP_051335752.1.
- 2 H+ [extracellular space] + Succinate [extracellular space] -> 2 H+ [cytosol] + Succinate [cytosol]. Succinate transport via proton symport (2 H), encoded by WP_051335303.1.
- H+ [extracellular space] + Uridine [extracellular space] -> H+ [cytosol] + Uridine [cytosol]. Uridine transport in via proton symport, encoded by WP_026607631.1.
- Xanthine [extracellular space] <-> Xanthine [cytosol]. Xanthine reversible transport, no gene assigned.

Genes: WP_084143714.1, WP_036255282.1, WP_051335303.1, WP_026607631.1, WP_026606282.1, WP_051335610.1, WP_026607904.1, WP_051335549.1, WP_051335752.1

Subsystem: Transport, extracellular